Glycolysis / Gluconeogenesis in Ectothiorhodosinus mongolicus M9
Subsystem of EMBL GEMs Ectothiorhodosinus mongolicus M9, a genome-scale metabolic model of Ectothiorhodosinus mongolicus M9. It holds 21 reactions and 29 genes.
The model file names no subsystems; reactions are grouped by the subsystem or pathway that their identifiers have in BiGG, VMH, KEGG or MetaCyc, so a group may be only a fragment of its pathway.

1. Alcohol dehydrogenase (ethanol, NADP), EC 1.1.1.1, 1.1.1.184, 1.1.1.2
   Ethanol + NADP+ <-> Acetaldehyde + H+ + NADPH  (cytosol)
   Genes: WP_076754446.1

2. Enolase, EC 4.2.1.11
   D-Glycerate 2-phosphate <-> H2O + Phosphoenolpyruvate  (cytosol)
   Genes: WP_076754319.1

3. Pyruvate kinase, EC 2.7.1.40
   ADP + H+ + Phosphoenolpyruvate -> ATP + Pyruvate  (cytosol)
   Genes: WP_076754217.1 or WP_076755679.1

4. Pyruvate dehydrogenase, EC 2.3.1.12
   CoA + NAD+ + Pyruvate -> Acetyl-CoA + CO2 + NADH  (cytosol)
   Genes: (WP_076754490.1 and WP_076754492.1 and WP_076754493.1) or (WP_076754492.1 and WP_076754493.1 and WP_076755461.1)

5. Phosphoenolpyruvate synthase, EC 2.7.9.2
   ATP + H2O + Pyruvate -> AMP + 2 H+ + Phosphoenolpyruvate + Phosphate  (cytosol)
   Genes: WP_076755616.1

6. Hexokinase (D-glucose:ATP), EC 2.7.1.2
   ATP + D-Glucose -> ADP + D-Glucose 6-phosphate + H+  (cytosol)
   Genes: WP_076755826.1

7. Glucose-6-phosphate isomerase, EC 5.3.1.9
   D-Glucose 6-phosphate <-> D-Fructose 6-phosphate  (cytosol)
   Genes: WP_076756235.1

8. Phosphofructokinase, EC 2.7.1.11
   ATP + D-Fructose 6-phosphate -> ADP + D-Fructose 1,6-bisphosphate + H+  (cytosol)
   Genes: WP_076754042.1

9. Fructose-bisphosphate aldolase, EC 4.1.2.13
   D-Fructose 1,6-bisphosphate <-> Dihydroxyacetone phosphate + Glyceraldehyde 3-phosphate  (cytosol)
   Genes: WP_076755680.1

10. Triose-phosphate isomerase, EC 5.3.1.1
   Dihydroxyacetone phosphate <-> Glyceraldehyde 3-phosphate  (cytosol)
   Genes: WP_076754675.1

11. Glyceraldehyde-3-phosphate dehydrogenase, EC 1.2.1.59
   Glyceraldehyde 3-phosphate + NAD+ + Phosphate <-> 3-Phospho-D-glyceroyl phosphate + H+ + NADH  (cytosol)
   Genes: WP_076755445.1 or WP_076755677.1

12. Glyceraldehyde-3-phosphate dehydrogenase (NAD(P)+) (phosphorylating), EC 1.2.1.59
   3-Phospho-D-glyceroyl phosphate + H+ + NADPH -> Glyceraldehyde 3-phosphate + NADP+ + Phosphate  (cytosol)
   Genes: WP_076755445.1

13. Phosphoglycerate kinase, EC 2.7.2.3
   3-Phospho-D-glycerate + ATP <-> 3-Phospho-D-glyceroyl phosphate + ADP  (cytosol)
   Genes: WP_076755678.1

14. Fructose-bisphosphatase, EC 3.1.3.11
   D-Fructose 1,6-bisphosphate + H2O -> D-Fructose 6-phosphate + Phosphate  (cytosol)
   Genes: WP_076755655.1 or WP_076756026.1

15. Phosphoglycerate mutase, EC 5.4.2.12
   D-Glycerate 2-phosphate <-> 3-Phospho-D-glycerate  (cytosol)
   Genes: WP_076754296.1 or WP_076755593.1 or WP_076755801.1

16. 1,4-alpha-glucan branching enzyme (glycogen -> bglycogen), EC 2.4.1.18
   Glycogen -> Branching glycogen  (cytosol)
   Genes: WP_076753853.1

17. Glycogen phosphorylase, EC 2.4.1.1
   Branching glycogen + Phosphate -> D-Glucose 1-phosphate  (cytosol)
   Genes: WP_076754865.1

18. Glucose-1-phosphate adenylyltransferase, EC 2.7.7.27
   ATP + D-Glucose 1-phosphate + H+ -> ADPglucose + Diphosphate  (cytosol)
   Genes: WP_076753855.1 or WP_076753922.1

19. Glycogen synthase (ADPGlc), EC 2.4.1.21
   ADPglucose -> ADP + Glycogen + H+  (cytosol)
   Genes: WP_076755034.1 or WP_076756024.1

20. Glycogen phosphorylase
   Glycogen + Phosphate -> D-Glucose 1-phosphate  (cytosol)
   Genes: WP_076753853.1 or WP_076754865.1

21. Glycogen debranching enzyme (bglycogen -> glycogen), EC 2.4.1.18
   Branching glycogen -> Glycogen  (cytosol)
   Genes: WP_076755324.1

Genes: WP_076754446.1, WP_076754319.1, WP_076755680.1, WP_076755655.1, WP_076756026.1, WP_076755445.1, WP_076755677.1, WP_076753853.1, WP_076754865.1, WP_076755034.1, WP_076756024.1, WP_076755324.1, WP_076753855.1, WP_076753922.1, WP_076755826.1, WP_076754490.1, WP_076754492.1, WP_076754493.1, WP_076755461.1, WP_076754042.1, WP_076756235.1, WP_076755678.1, WP_076754296.1, WP_076755593.1, WP_076755801.1, WP_076755616.1, WP_076754217.1, WP_076755679.1, WP_076754675.1